L-cysteine biosynthesis in Herminiimonas fonticola

Class: Amino-acid biosynthesis. Proteins placed by automatic annotation (unreviewed entries).

Sub-pathway: L-cysteine from L-serine
Step 2 of 2: cysteine synthase (EC 2.5.1.47). Genes: EV677_0993 (A0A4V3BWC0)
  O-acetyl-L-serine + hydrogen sulfide = L-cysteine + acetate [RHEA:14829]
